Glycerophospholipid metabolism - Rickettsia philipii
KEGG pathway rph00564
Organism: Rickettsia philipii (Prokaryotes > Bacteria > Alphaproteobacteria > Rickettsia)
The steps and any description are KEGG's general ones. This genome's genes are matched to them by orthology.
Class: Metabolism > Lipid metabolism

Phosphatidylethanolamine (PE) biosynthesis, PA => PS => PE (module M00093, complete in this genome):
1. Phosphatidate => CDP-diacylglycerol. CTP + Phosphatidate <=> Diphosphate + CDP-diacylglycerol (R01799, EC 2.7.7.41). Catalysed by phosphatidate cytidylyltransferase: RSA_03270.
2. CDP-diacylglycerol => Phosphatidylserine. CDP-diacylglycerol + L-Serine <=> CMP + Phosphatidylserine (R01800, EC 2.7.8.8). Catalysed by CDP-diacylglycerol---serine O-phosphatidyltransferase: RSA_01805.
3. Phosphatidylserine => Phosphatidylethanolamine. Phosphatidylserine <=> Phosphatidylethanolamine + CO2 (R02055, EC 4.1.1.65). Catalysed by phosphatidylserine decarboxylase: RSA_01800.

Further reactions:
Phosphatidylcholine => Phosphatidate. Phosphatidylcholine + H2O <=> Phosphatidate + Choline (R01310, EC 3.1.4.4). Catalysed by phospholipase D: RSA_06995.
sn-Glycerol 3-phosphate <=> Glycerone phosphate. sn-Glycerol 3-phosphate + NAD+ <=> Glycerone phosphate + NADH + H+ (R00842, EC 1.1.1.94). Catalysed by glycerol-3-phosphate dehydrogenase (NAD(P)+): gpsA (RSA_03415).
1-Acyl-sn-glycerol 3-phosphate => Phosphatidate. Phosphatidate + CoA <=> 1-Acyl-sn-glycerol 3-phosphate + Acyl-CoA (R02241, EC 2.3.1.51). Catalysed by 1-acyl-sn-glycerol-3-phosphate acyltransferase: RSA_04170.
sn-Glycerol 3-phosphate <=> Glycerone phosphate. sn-Glycerol 3-phosphate + NADP+ <=> Glycerone phosphate + NADPH + H+ (R00844, EC 1.1.1.94). Catalysed by glycerol-3-phosphate dehydrogenase (NAD(P)+): gpsA.
Phosphatidylethanolamine => Phosphatidate. Phosphatidylethanolamine + H2O <=> Ethanolamine + Phosphatidate (R02051, EC 3.1.4.4). Catalysed by phospholipase D: RSA_06995.
2-Acyl-sn-glycero-3-phosphoethanolamine => Phosphatidylethanolamine. Acyl-[acyl-carrier protein] + 2-Acyl-sn-glycero-3-phosphoethanolamine <=> Acyl-carrier protein + Phosphatidylethanolamine (R04864, EC 2.3.1.40). Catalysed by acyl-[acyl-carrier-protein]-phospholipid O-acyltransferase / long-chain-fatty-acid--[acyl-carrier-protein] ligase: RSA_05310.
CDP-diacylglycerol => Phosphatidylglycerophosphate. CDP-diacylglycerol + sn-Glycerol 3-phosphate <=> CMP + Phosphatidylglycerophosphate (R01801, EC 2.7.8.5). Catalysed by CDP-diacylglycerol---glycerol-3-phosphate 3-phosphatidyltransferase: RSA_00430.
Phosphatidylglycerophosphate => Phosphatidylglycerol. Phosphatidylglycerophosphate + H2O <=> Phosphatidylglycerol + Orthophosphate (R02029, EC 3.1.3.27). Catalysed by phosphatidylglycerophosphatase A: RSA_06420.

Compounds on the reference map, across all species:
Acyl-CoA; Acetaldehyde; sn-Glycerol 3-phosphate; Glycerone phosphate; Choline; Phosphatidylcholine; Ethanolamine; CDP-diacylglycerol; CDP-choline; Phosphatidylglycerol; Ethanolamine phosphate; Phosphatidylethanolamine; Phosphatidate; CDP-glycerol; CDP-ethanolamine; Choline phosphate; sn-Glycerol 1-phosphate; 1,2-Diacyl-sn-glycerol; sn-Glycero-3-phosphocholine; 1-Acyl-sn-glycerol 3-phosphate; 1-Phosphatidyl-D-myo-inositol; N-Methylethanolamine phosphate; sn-Glycero-3-phosphoethanolamine; Phosphatidyl-N-methylethanolamine; Acetylcholine; Phosphatidylserine; Acylglycerone phosphate; 1-Acylglycerophosphoinositol; L-Serine-phosphoethanolamine; Phosphatidylglycerophosphate; 2-Acyl-sn-glycerol 3-phosphate; 1-Acyl-sn-glycero-3-phosphocholine; 2-Acyl-sn-glycero-3-phosphocholine; Phosphatidyl-N-dimethylethanolamine; 1-Acyl-sn-glycero-3-phosphoethanolamine; 3-(O-Geranylgeranyl)-sn-glycerol 1-phosphate; 2,3-Bis-(O-geranylgeranyl)-sn-glycerol 1-phosphate; 2-Acyl-sn-glycero-3-phosphoethanolamine; 2-Acyl-sn-glycero-3-phosphoserine; Aminoacyl-phosphatidylglycerol; Cardiolipin; Triethanolamine; Diethanolamine; Phosphodimethylethanolamine; CDP-2,3-bis-(O-geranylgeranyl)-sn-glycerol; 1-Acyl-sn-glycero-3-phosphoserine; 1-Acyl-sn-glycero-3-phosphoglycerol; Monolysocardiolipin; Diacylglycerylhomoserine; Diacylglyceryl-N,N,N-trimethylhomoserine; 2,3-Bis-(O-geranylgeranyl)-sn-glycero-1-phospho-L-serine; 2,3-Bis-(O-phytanyl)-sn-glycerol 1-phosphate

Modules complete in this genome:
Phosphatidylethanolamine (PE) biosynthesis, PA => PS => PE (M00093)
